Organism: Homo sapiens
Evidence: text mining, prediction, high-throughput screens or automatic expansion of pathway diagrams; not curated as such by hand

Text-mined or predicted regulation:
1. Transcription factors without a cited paper, each regulates transcription of [this gene product]: BHLHE22, HSF1, KLF9, MXI1, MYCN, MYOD1, NR2F1, TFAP4, TP63, TWIST1 [ReMap, DoRothEA confidence D]; CEBPA, CTCF, EGR1, ESR1, ETS1, FOS, FOXA1, GATA2, HNF4A, STAT1, TAL1, TFAP2C [PAZAR, DoRothEA confidence D]; MITF [PAZAR, ReMap, DoRothEA confidence B]; TP53 [ARACNe-GTEx, HOCOMOCO, ReMap, DoRothEA confidence B]; TP73 [HOCOMOCO, ReMap, DoRothEA confidence C]

Target: VAC14
Identifier: Q08AM6
Protein name: Protein VAC14 homolog